Phosphatidylethanolamine biosynthesis in Amazona guildingii

Class: Phospholipid metabolism. Proteins placed by automatic annotation (unreviewed entries).

Other members. Genes: Pisd (AMAGUI_R03192, A0A7L0M2U8), Pcyt2 (AMAGUI_R01599, A0A7L0MQ14)
